One subsystem of Gut microbiome atlas model msp_0058, a genome-scale metabolic model of [Ruminococcus] gnavus (metagenomic species pangenome msp_0058): 4 reactions.
The model file names no subsystems; reactions are grouped by the subsystem or pathway that their identifiers have in BiGG, VMH, KEGG or MetaCyc, so a group may be only a fragment of its pathway.

1. D-Glucuronolactone:NAD+ oxidoreductase, EC 1.2.1.3
   2 H2O + NAD + Glucurone -> NADH + 3 H+ + D-Glucarate  (cytosol)

2. rxn07486, EC 2.7.1.69
   L-Ascorbate + H+ + Protein N-pros-phosphohistidine -> Protein histidine + L-Ascorbate 6-phosphate  (cytosol)

3. L-ascorbate 6-phosphate lactonase, EC 3.1.1.-
   H2O + L-Ascorbate 6-phosphate -> 3-keto-L-gulonate-6-phosphate  (cytosol)

4. rxn07489, EC 3.1.3.-
   H2O + L-Galactose 1-phosphate -> Phosphate + H+ + L-Galactose  (cytosol)

Subsystem: Ascorbate and aldarate metabolism